AGORA2 Bacteroides uniformis ERR1022412: Phenylalanine metabolism
Organism: Bacteroides uniformis ERR1022412
12 reactions and 12 genes.

1. 3-deoxy-D-arabino-heptulosonate 7-phosphate synthetase, EC 4.1.2.15
   D-Erythrose 4-phosphate + Water + Phosphoenolpyruvate -> 2-Dehydro-3-deoxy-D-arabino-heptonate 7-phosphate + hydrogenphosphate  (cytosol)
   Genes: unknown genes and (ERR1022412.contigs.RAST.CDS.4373 or ERR1022412.contigs.RAST.CDS.3204)

2. 3-dehydroquinate synthase, EC 4.2.3.4
   2-Dehydro-3-deoxy-D-arabino-heptonate 7-phosphate -> 3-Dehydroquinate + hydrogenphosphate  (cytosol)
   Genes: ERR1022412.contigs.RAST.CDS.943

3. 3-dehydroquinate dehydratase, irreversible, EC 4.2.1.10
   3-Dehydroquinate -> 3-Dehydroshikimate + Water  (cytosol)
   Genes: ERR1022412.contigs.RAST.CDS.1860

4. shikimate dehydrogenase, EC 1.1.1.25
   3-Dehydroshikimate + proton + Nicotinamide adenine dinucleotide phosphate - reduced <-> Nicotinamide adenine dinucleotide phosphate + Shikimate  (cytosol)
   Genes: ERR1022412.contigs.RAST.CDS.2433

5. shikimate kinase, EC 2.7.1.71
   ATP + Shikimate -> ADP + proton + Shikimate 5-phosphate  (cytosol)
   Genes: ERR1022412.contigs.RAST.CDS.1245

6. 3-phosphoshikimate 1-carboxyvinyltransferase, EC 2.5.1.19
   Phosphoenolpyruvate + Shikimate 5-phosphate <-> 5-O-(1-Carboxyvinyl)-3-phosphoshikimate + hydrogenphosphate  (cytosol)
   Genes: ERR1022412.contigs.RAST.CDS.912

7. chorismate synthase, EC 4.2.3.5
   5-O-(1-Carboxyvinyl)-3-phosphoshikimate -> chorismate + hydrogenphosphate  (cytosol)
   Genes: ERR1022412.contigs.RAST.CDS.2107

8. L-arogenate:2-oxoglutarate aminotransferase, EC 2.6.1.57
   L-Arogenate + Oxaloacetate <-> L-aspartate + Prephenate  (cytosol)
   Genes: ERR1022412.contigs.RAST.CDS.4372 or ERR1022412.contigs.RAST.CDS.1214

9. prephenate dehydratase, EC 4.2.1.51
   proton + Prephenate -> Carbon dioxide + Water + keto-phenylpyruvate  (cytosol)
   Genes: ERR1022412.contigs.RAST.CDS.4371

10. indolepyruvate ferredoxin oxidoreductase (phenylpyvurate), EC 1.2.7.8
   Coenzyme A + Oxidized ferredoxin + proton + keto-phenylpyruvate <-> Carbon dioxide + Reduced ferredoxin + phenylacetyl-CoA(4-)  (cytosol)

11. phenylacetate-CoA ligase, EC 6.2.1.30
   ATP + Coenzyme A + phenylacetate <-> AMP + phenylacetyl-CoA(4-) + Diphosphate  (cytosol)

12. Phenylalanine Transaminase, EC 2.6.1.1, 2.6.1.42, 2.6.1.5, 2.6.1.57, 2.6.1.58, 2.6.1.9
   2-Oxoglutarate + L-phenylalanine <-> L-glutamate + keto-phenylpyruvate  (cytosol)
   Genes: ERR1022412.contigs.RAST.CDS.4372 or (ERR1022412.contigs.RAST.CDS.1214 and ERR1022412.contigs.RAST.CDS.4233)